Protoheme biosynthesis in Paenibacillus rhizophilus

Class: Porphyrin-containing compound metabolism. Proteins placed by automatic annotation (unreviewed entries).

Member: coproporphyrinogen III oxidase (coproporphyrin-forming) (EC 1.3.3.15). Genes: hemG (EH198_13385, A0A3N9PY09)
  coproporphyrinogen III + 3 O2 = coproporphyrin III + 3 H2O2 [RHEA:43436]
Member: coproporphyrin ferrochelatase (EC 4.99.1.9). Genes: cpfC (EH198_13390, A0A3N9P530)
  Fe-coproporphyrin III + 2 H(+) = coproporphyrin III + Fe(2+) [RHEA:49572]
